# Mycolic acid biosynthesis - Corynebacterium sphenisci
KEGG pathway csph00074
Organism: Corynebacterium sphenisci (Prokaryotes > Bacteria > Actinomycetota > Corynebacterium)
Derived from the reference map by orthology, which does not show that the pathway is active here.
Class: Metabolism > Lipid metabolism

Mycolic acid biosynthesis, meromycolic acid + alpha-carboxyacyl-CoA + trehalose => TMM => TDM/mAGP/GMM (module M00887, complete in this genome):
(1) Very-long-chain acyl-CoA => Very-long-chain alpha-carboxyacyl-CoA. ATP + Very-long-chain acyl-CoA + HCO3- <=> ADP + Orthophosphate + Very-long-chain alpha-carboxyacyl-CoA (R13256, EC 6.4.1.-). Catalysed by acetyl-CoA/propionyl-CoA/long-chain acyl-CoA carboxylase, biotin carboxylase, biotin carboxyl carrier protein: CSPHI_09655; long-chain acyl-CoA carboxylase carboxyl transferase subunit: CSPHI_11640; propionyl-CoA/long-chain acyl-CoA carboxylase carboxyl transferase subunit: CSPHI_09635; acyl-CoA carboxylase epsilon subunit: CSPHI_09640.
(2) New starting compound: Meromycolic acid => Meromycoloyl-[acp Pks13]. ATP + Meromycolic acid + Acyl-carrier protein <=> AMP + Diphosphate + Meromycoloyl-[acp Pks13] (R13274, EC 6.2.1.-). Catalysed by fatty acyl-AMP ligase FadD32: CSPHI_11650.
(3) Meromycoloyl-[acp Pks13] + Very-long-chain alpha-carboxyacyl-CoA + alpha,alpha-Trehalose => Trehalose mycolic-beta-ketoester. Meromycoloyl-[acp] + Very-long-chain alpha-carboxyacyl-CoA + alpha,alpha-Trehalose <=> Trehalose mycolic-beta-ketoester + CoA + CO2 + Acyl-carrier protein (R13275). Catalysed by polyketide synthase 13: CSPHI_11645.
(4) Trehalose mycolic-beta-ketoester => Trehalose monomycolate. Trehalose monomycolate + NADP+ <=> Trehalose mycolic-beta-ketoester + NADPH + H+ (R13276). Catalysed by mycolic acid reductase: CSPHI_03115.
(5) Trehalose monomycolate => Trehalose dimycolate. 2 Trehalose monomycolate <=> alpha,alpha-Trehalose + Trehalose dimycolate (R13277, EC 2.3.1.122). Catalysed by diacylglycerol O-acyltransferase / trehalose O-mycolyltransferase / mycolyltransferase Ag85: CSPHI_11670.
(6) From the product of step 4: Trehalose monomycolate => mAGP. Trehalose monomycolate + AGP <=> alpha,alpha-Trehalose + mAGP (R13278, EC 2.3.1.-). Catalysed by diacylglycerol O-acyltransferase / trehalose O-mycolyltransferase / mycolyltransferase Ag85: CSPHI_11670.
(7) From the product of step 4: Trehalose monomycolate + D-Glucose => Glucose monomycolate. Trehalose monomycolate + D-Glucose <=> alpha,alpha-Trehalose + Glucose monomycolate (R13280, EC 2.3.1.-). Catalysed by diacylglycerol O-acyltransferase / trehalose O-mycolyltransferase / mycolyltransferase Ag85: CSPHI_11670.

Further reactions:
Acetyl-CoA => Malonyl-CoA. ATP + Acetyl-CoA + HCO3- <=> ADP + Orthophosphate + Malonyl-CoA (R00742, EC 6.4.1.2). Catalysed by acetyl-CoA/propionyl-CoA/long-chain acyl-CoA carboxylase, biotin carboxylase, biotin carboxyl carrier protein: CSPHI_09655.
Malonyl-CoA + Acyl-carrier protein => Malonyl-[acyl-carrier protein]. Malonyl-CoA + Acyl-carrier protein <=> CoA + Malonyl-[acyl-carrier protein] (R01626, EC 2.3.1.-). Catalysed by fatty acid synthase, bacteria type: CSPHI_03040.
Apo-[acyl-carrier protein] => Acyl-carrier protein. CoA + Apo-[acyl-carrier protein] <=> Adenosine 3',5'-bisphosphate + Acyl-carrier protein (R01625, EC 2.7.8.7). Catalysed by holo-[acyl-carrier protein] synthase: CSPHI_03045; enterobactin synthetase component D / holo-[acyl-carrier protein] synthase: CSPHI_05485.

Other genes on the map:
CSPHI_08285: hypothetical protein [K02078]

Modules complete in this genome:
Mycolic acid biosynthesis, meromycolic acid + alpha-carboxyacyl-CoA + trehalose => TMM => TDM/mAGP/GMM (M00887)
